Fatty acid beta-oxidation in Yersinia canariae

Class: Lipid metabolism. Proteins placed by automatic annotation (unreviewed entries).

Member: enoyl-CoA hydratase (EC 4.2.1.17); 3-hydroxyacyl-CoA dehydrogenase (EC 1.1.1.35); 3-hydroxybutyryl-CoA epimerase (EC 5.1.2.3). Genes: fadJ (F0T03_07340, A0A857F5F8)
  a (3S)-3-hydroxyacyl-CoA = a (2E)-enoyl-CoA + H2O [RHEA:16105]
  a (3S)-3-hydroxyacyl-CoA + NAD(+) = a 3-oxoacyl-CoA + NADH + H(+) [RHEA:22432]
  a 4-saturated-(3S)-3-hydroxyacyl-CoA = a (3E)-enoyl-CoA + H2O [RHEA:20724]
  (3S)-3-hydroxybutanoyl-CoA = (3R)-3-hydroxybutanoyl-CoA [RHEA:21760]
Member: enoyl-CoA hydratase (EC 4.2.1.17); 3-hydroxyacyl-CoA dehydrogenase (EC 1.1.1.35); 3-hydroxybutyryl-CoA epimerase (EC 5.1.2.3); Delta(3)-Delta(2)-enoyl-CoA isomerase (EC 5.3.3.8). Genes: fadB (F0T03_01365, A0A857ETK7)
  a (3S)-3-hydroxyacyl-CoA = a (2E)-enoyl-CoA + H2O [RHEA:16105]
  a (3S)-3-hydroxyacyl-CoA + NAD(+) = a 3-oxoacyl-CoA + NADH + H(+) [RHEA:22432]
  a 4-saturated-(3S)-3-hydroxyacyl-CoA = a (3E)-enoyl-CoA + H2O [RHEA:20724]
  (3S)-3-hydroxybutanoyl-CoA = (3R)-3-hydroxybutanoyl-CoA [RHEA:21760]
  a (3E)-enoyl-CoA = a 4-saturated (2E)-enoyl-CoA [RHEA:45228]
  a (3Z)-enoyl-CoA = a 4-saturated (2E)-enoyl-CoA [RHEA:45900]
Member: long-chain-acyl-CoA dehydrogenase (EC 1.3.8.8); medium-chain acyl-CoA dehydrogenase (EC 1.3.8.7). Genes: F0T03_16720 (A0A857F2Q2)
  a long-chain 2,3-saturated fatty acyl-CoA + oxidized [electron-transfer flavoprotein] + H(+) = a long-chain (2E)-enoyl-CoA + reduced [electron-transfer flavoprotein] [RHEA:17721]
  a medium-chain 2,3-saturated fatty acyl-CoA + oxidized [electron-transfer flavoprotein] + H(+) = a medium-chain (2E)-enoyl-CoA + reduced [electron-transfer flavoprotein] [RHEA:14477]
Member: acetyl-CoA C-acyltransferase (EC 2.3.1.16). Genes: fadA (F0T03_01360, A0A857EW47), fadI (F0T03_07335, A0A857EX37)
  an acyl-CoA + acetyl-CoA = a 3-oxoacyl-CoA + CoA [RHEA:21564]
